DTTP biosynthesis in Loigolactobacillus bifermentans DSM 20003

Class: Pyrimidine metabolism. Proteins placed by automatic annotation (unreviewed entries).

Member: thymidylate synthase (EC 2.1.1.45). Genes: thyA (FC07_GL000824, A0A0R1GRZ0)
  dUMP + (6R)-5,10-methylene-5,6,7,8-tetrahydrofolate = 7,8-dihydrofolate + dTMP [RHEA:12104]
